One subsystem of 1823756.4 (emmamglass/ProbioticsAndWomensHealth), a genome-scale metabolic model of Peptidiphaga gingivicola: 4 reactions and 4 genes.
The model file names no subsystems; reactions are grouped by the subsystem or pathway that their identifiers have in BiGG, VMH, KEGG or MetaCyc, so a group may be only a fragment of its pathway.
The model names genes by KEGG entries, such as dex:HWD60_13890. These are probably homologs, not this organism's own genes.

1. 3-Hydroxypropionyl-CoA hydro-lyase, EC 4.2.1.116, 4.2.1.17
   3-Hydroxypropanoyl-CoA <=> H2O + Acrylyl-CoA  (cytosol)
   Genes: dex:HWD60_13890

2. Propanoyl-Coa:(Acceptor) 2,3-Oxidoreductase, EC 1.3.99.3
   Acrylyl-CoA + FADH2 => FAD + Propionyl-CoA  (cytosol)
   Genes: psf:PSE_4596

3. L-Aspartate 1-Carboxy-Lyase (Beta-Alanine-Forming), EC 4.1.1.11, 4.1.1.15
   L-Aspartate + H+ => beta-Alanine + CO2  (cytosol)
   Genes: actt:DDD63_09805

4. Pantoate:Beta-Alanine Ligase (Amp-Forming), EC 6.3.2.1
   beta-Alanine + ATP + Pantoate => PPi + AMP + 2 H+ + PAN  (cytosol)
   Genes: actt:DDD63_09810

Subsystem: beta-Alanine metabolism